A KEGG organism pathway
Organism: Rothia amarae (Prokaryotes > Bacteria > Actinomycetota > Rothia)
The steps and any description are KEGG's general ones. This genome's genes are matched to them by orthology.
Only part of this genome's gene assignments is listed here.

Reaction sequence 1
(1) D-Glucose 1-phosphate => dTDP-glucose. dTTP + D-Glucose 1-phosphate <=> Diphosphate + dTDP-glucose (R02328, EC 2.7.7.24). Catalysed by glucose-1-phosphate thymidylyltransferase: rfbA (IDM48_08655).
(2) dTDP-glucose => dTDP-4-oxo-6-deoxy-D-glucose. dTDP-glucose <=> dTDP-4-oxo-6-deoxy-D-glucose + H2O (R06513, EC 4.2.1.46). Catalysed by dTDP-glucose 4,6-dehydratase: rfbB (IDM48_08650).
(3) dTDP-4-oxo-6-deoxy-D-glucose <=> dTDP-4-dehydro-beta-L-rhamnose (R06514, EC 5.1.3.13). Catalysed by dTDP-4-dehydrorhamnose 3,5-epimerase/reductase: rfbD (IDM48_08645).
(4) dTDP-4-dehydro-beta-L-rhamnose => dTDP-L-rhamnose. dTDP-L-rhamnose + NADP+ <=> dTDP-4-dehydro-beta-L-rhamnose + NADPH + H+ (R02777, EC 1.1.1.133). Catalysed by dTDP-4-dehydrorhamnose 3,5-epimerase/reductase: rfbD.

Further reactions
  D-Glucose 1-phosphate <=> UDP-glucose. UTP + D-Glucose 1-phosphate <=> Diphosphate + UDP-glucose (R00289, EC 2.7.7.9). Catalysed by UTP--glucose-1-phosphate uridylyltransferase: galU (IDM48_03485).
  N-Acetyl-alpha-D-glucosamine 1-phosphate => UDP-N-acetyl-alpha-D-glucosamine. UTP + N-Acetyl-alpha-D-glucosamine 1-phosphate <=> Diphosphate + UDP-N-acetyl-alpha-D-glucosamine (R00416, EC 2.7.7.23). Catalysed by bifunctional UDP-N-acetylglucosamine pyrophosphorylase / glucosamine-1-phosphate N-acetyltransferase: glmU (IDM48_08750).

Name of this pathway: O-Antigen nucleotide sugar biosynthesis - Rothia amarae
KEGG pathway rama00541
Class: Metabolism > Glycan biosynthesis and metabolism

Modules complete in this genome
  dTDP-L-Rha biosynthesis, Glc-1P => dTDP-L-Rha (M00793)
